MapMan bin: DNA damage response > nucleotide excision repair (NER) > transcription-coupled nucleotide excision repair (TC-NER) > DNA repair protein (CSB/ERCC6)
Species: Lupinus albus
Database: MapMan bin assignment (PLAZA 5.0)
Identifier: 14.6.2.2
Parent bin: DNA damage response > nucleotide excision repair (NER) > transcription-coupled nucleotide excision repair (TC-NER)

Genes assigned to this bin (1):
- Lalb_Chr02g0152571
